Organism: Sulfidibacter corallicola. Proteins placed by automatic annotation (unreviewed entries).

Sub-pathway: GMP from XMP (L-Gln route)
Step 1 of 1: GMP synthase (glutamine-hydrolyzing) (EC 6.3.5.2). Genes: guaA (J3U87_06350, A0A8A4TRQ6)
  XMP + L-glutamine + ATP + H2O = GMP + L-glutamate + AMP + diphosphate + 2 H(+) [RHEA:11680]

Pathway: GMP biosynthesis (purine metabolism) in Sulfidibacter corallicola.
